# Fc epsilon RI signaling pathway - Panthera uncia (snow leopard)
KEGG pathway puc04664
Organism: Panthera uncia (snow leopard) (Eukaryotes > Animals > Mammals > Carnivora)
Projected from a reference pathway through KEGG orthologs, so not all of it need apply to this organism.
Class: Organismal Systems > Immune system

Interactions and regulation (reference wiring, genes placed by orthology)
  Key: -> activation, -| inhibition, => induced expression, =| repressed expression, --- binding, -+- dissociation, ..> indirect effect, -/- lost interaction, ... state change.
  INPP5D -| Phosphatidylinositol-3,4,5-trisphosphate
  Phosphatidylinositol-3,4,5-trisphosphate --- PLCG1/PLCG2
  PLCG1/PLCG2 -> D-myo-Inositol 1,4,5-trisphosphate
  LYN -> MS4A2; FCER1G; BTK; SYK (phosphorylation)
  LYN -| FYN
  BTK -> PLCG1/PLCG2 (phosphorylation)
  FYN -> GAB2 (phosphorylation)
  GAB2 -> PIK3CD group (PIK3CD, PIK3CB, PIK3CA, PIK3R3, PIK3R2, PIK3R1)
  PIK3CD group -> PDPK1; RAC1/RAC2/RAC3
  PDPK1 -> AKT1/AKT2/AKT3
  RAC1/RAC2/RAC3 -> MAP2K4/MAP2K7; MAP2K3/MAP2K6
  MAP2K3/MAP2K6 -> MAPK12 group (MAPK12, MAPK11, MAPK13, MAPK14)
  MAP2K4/MAP2K7 -> MAPK8 group (MAPK8, MAPK9, 125916877 [JNK], 125917114 [JNK])
  SYK -> PLCG1/PLCG2; PIK3CD group; LCP2; VAV3/VAV2/VAV1; LAT (phosphorylation)
  SYK -> GAB2
  SYK --- FCER1G
  LCP2 -> PLCG1/PLCG2; VAV3/VAV2/VAV1
  VAV3/VAV2/VAV1 -> RAC1/RAC2/RAC3
  LAT -> GRB2
  GRB2 -> SOS2/125917913 [SOS]/125917917 [SOS]
  SOS2/125917913 [SOS]/125917917 [SOS] -> HRAS/KRAS/NRAS
  HRAS/KRAS/NRAS -> RAF1
  RAF1 -> MAP2K1/125918032 [MAP2K2]/125918034 [MAP2K2]
  MAP2K1/125918032 [MAP2K2]/125918034 [MAP2K2] -> MAPK1/MAPK3 (phosphorylation)
  MAPK1/MAPK3 -> PLA2G4E group (PLA2G4E, PLA2G4F, PLA2G4D, PLA2G4B, PLA2G4A, 125917875 [PLA2G4])
  PLA2G4E group -> Arachidonate

Genes
  ALOX5 (125933342): polyunsaturated fatty acid 5-lipoxygenase [K00461; EC 1.13.11.34]
  PIK3CD (125913143): LOW QUALITY PROTEIN: phosphatidylinositol 4,5-bisphosphate 3-kinase catalytic subunit delta isoform [K00922; EC 2.7.1.153]
  PIK3CB (125921289): phosphatidylinositol 4,5-bisphosphate 3-kinase catalytic subunit beta isoform isoform X1 [K00922; EC 2.7.1.153]
  PIK3CA (125921850): phosphatidylinositol 4,5-bisphosphate 3-kinase catalytic subunit alpha isoform [K00922; EC 2.7.1.153]
  PLCG1 (125936595): 1-phosphatidylinositol 4,5-bisphosphate phosphodiesterase gamma-1 isoform X1 [K01116; EC 3.1.4.11]
  PIK3R3 (125913493): phosphatidylinositol 3-kinase regulatory subunit gamma isoform X1 [K02649]
  PIK3R2 (125929237): phosphatidylinositol 3-kinase regulatory subunit beta isoform X1 [K02649]
  PIK3R1 (125935698): phosphatidylinositol 3-kinase regulatory subunit alpha isoform X1 [K02649]
  PRKCA (125927372): protein kinase C alpha type [K02677; EC 2.7.11.13]
  HRAS (125937753): GTPase HRas isoform X1 [K02833]
  INPP5D (125911056): phosphatidylinositol 3,4,5-trisphosphate 5-phosphatase 1 isoform X1 [K03084; EC 3.1.3.86]
  SOS2 (125909520): son of sevenless [K03099]
  125917913: son of sevenless [K03099]
  125917917: son of sevenless [K03099]
  TNF (125938466): tumor necrosis factor [K03156]
  GRB2 (125926370): growth factor receptor-bound protein 2 [K04364]
  RAF1 (125930728): RAF proto-oncogene serine/threonine-protein kinase isoform X1 [K04366; EC 2.7.11.1]
  MAP2K1 (125910082): dual specificity mitogen-activated protein kinase kinase 1 [K04368; EC 2.7.12.2]
  125918032: dual specificity mitogen-activated protein kinase kinase 2 [K04369; EC 2.7.12.2]
  125918034: dual specificity mitogen-activated protein kinase kinase 2 [K04369; EC 2.7.12.2]
  MAPK1 (125914884): mitogen-activated protein kinase 1 isoform X1 [K04371; EC 2.7.11.24]
  MAPK3 (125928028): mitogen-activated protein kinase 3 isoform X1 [K04371; EC 2.7.11.24]
  RAC1 (125928294): ras-related C3 botulinum toxin substrate 1 isoform X1 [K04392]
  MAP2K4 (125927589): dual specificity mitogen-activated protein kinase kinase 4 isoform X1 [K04430; EC 2.7.12.2]
  MAP2K7 (125928966): dual specificity mitogen-activated protein kinase kinase 7 isoform X1 [K04431; EC 2.7.12.2]
  MAP2K3 (125926929): dual specificity mitogen-activated protein kinase kinase 3 [K04432; EC 2.7.12.2]
  MAP2K6 (125926707): dual specificity mitogen-activated protein kinase kinase 6 [K04433; EC 2.7.12.2]
  125916877: mitogen-activated protein kinase 10-like [K04440; EC 2.7.11.24]
  125917114: mitogen-activated protein kinase 10 [K04440; EC 2.7.11.24]
  MAPK8 (125933328): mitogen-activated protein kinase 8 isoform X1 [K04440; EC 2.7.11.24]
  MAPK9 (125935352): mitogen-activated protein kinase 9 isoform X1 [K04440; EC 2.7.11.24]
  MAPK12 (125919741): mitogen-activated protein kinase 12 [K04441; EC 2.7.11.24]
  MAPK11 (125919935): mitogen-activated protein kinase 11 [K04441; EC 2.7.11.24]
  MAPK13 (125937867): mitogen-activated protein kinase 13 [K04441; EC 2.7.11.24]
  MAPK14 (125937868): mitogen-activated protein kinase 14 isoform X1 [K04441; EC 2.7.11.24]
  AKT1 (125909102): RAC-alpha serine/threonine-protein kinase [K04456; EC 2.7.11.1]
  AKT2 (125915806): RAC-beta serine/threonine-protein kinase isoform X1 [K04456; EC 2.7.11.1]
  AKT3 (125925091): RAC-gamma serine/threonine-protein kinase isoform X1 [K04456; EC 2.7.11.1]
  IL3 (125935200): interleukin-3 [K04736]
  CSF2 (125935135): granulocyte-macrophage colony-stimulating factor [K05427]
  IL5 (125935483): interleukin-5 [K05428]
  IL4 (125935484): interleukin-4 [K05430]
  IL13 (125935482): interleukin-13 [K05435]
  FYN (125937963): tyrosine-protein kinase Fyn isoform X1 [K05703; EC 2.7.10.2]
  VAV3 (125912322): guanine nucleotide exchange factor VAV [K05730]
  VAV2 (125922995): guanine nucleotide exchange factor VAV [K05730]
  VAV1 (125928936): guanine nucleotide exchange factor VAV [K05730]
  LYN (125924861): tyrosine-protein kinase Lyn isoform X1 [K05854; EC 2.7.10.2]
  SYK (125924291): tyrosine-protein kinase SYK isoform X1 [K05855; EC 2.7.10.2]
  PLCG2 (125916347): 1-phosphatidylinositol 4,5-bisphosphate phosphodiesterase gamma-2 isoform X1 [K05859; EC 3.1.4.11]
  PDPK1 (125927192): 3-phosphoinositide-dependent protein kinase 1 isoform X1 [K06276; EC 2.7.11.1]
  LCP2 (125934425): lymphocyte cytosolic protein 2 [K07361]
  LAT (125928004): linker for activation of T cells family member 1 [K07362]
  BTK (125931830): tyrosine-protein kinase BTK isoform X1 [K07370; EC 2.7.10.2]
  KRAS (125918906): GTPase KRas isoform X1 [K07827]
  NRAS (125912218): GTPase NRas [K07828]
  RAC2 (125919577): Ras-related C3 botulinum toxin substrate 2 [K07860]
  RAC3 (125927618): Ras-related C3 botulinum toxin substrate 3 [K07861]
  FCER1G (125925578): high affinity immunoglobulin epsilon receptor subunit gamma [K07983]
  FCER1A (125925627): high affinity immunoglobulin epsilon receptor subunit alpha [K08089]
  MS4A2 (125933015): high affinity immunoglobulin epsilon receptor subunit beta [K08090]
  GAB2 (125914481): GRB2-associated-binding protein 2 [K08091]
  PLA2G4E (125909900): cytosolic phospholipase A2 epsilon isoform X1 [K16342; EC 3.1.1.4]
  PLA2G4F (125909902): cytosolic phospholipase A2 zeta [K16342; EC 3.1.1.4]
  PLA2G4D (125910372): cytosolic phospholipase A2 delta [K16342; EC 3.1.1.4]
  125917875: cytosolic phospholipase A2 beta-like [K16342; EC 3.1.1.4]
  PLA2G4B (125917879): LOW QUALITY PROTEIN: cytosolic phospholipase A2 beta [K16342; EC 3.1.1.4]
  PLA2G4A (125925204): cytosolic phospholipase A2 isoform X1 [K16342; EC 3.1.1.4]
  ALOX5AP (125934099): arachidonate 5-lipoxygenase-activating protein [K20735]
